AGORA2 Lachnospiraceae nov ERR2221181: Thiamine metabolism
Organism: Lachnospiraceae nov ERR2221181
8 reactions and 16 genes.
Reactions are grouped by the subsystem they have in other AGORA2 strains.

reaction | equation | compartment | EC | gene rule | PMID
AHMMPS: 4-amino-5-hydroxymethyl-2-methylpyrimidine synthetase | 5-amino-1-(5-phospho-D-ribosyl)imidazole + H2O => 4-Amino-5-hydroxymethyl-2-methylpyrimidine + glycolaldehyde + 0.5 O2 + phosphate | cytoplasm | - | ERR2221181.contigs.RAST.CDS.12 | -
HMPK1: hydroxymethylpyrimidine kinase (ATP) | 4-Amino-5-hydroxymethyl-2-methylpyrimidine + ATP => 4-Amino-2-methyl-5-phosphomethylpyrimidine + ADP + H+ | cytoplasm | 2.7.1.49 | ERR2221181.contigs.RAST.CDS.113 or ERR2221181.contigs.RAST.CDS.11 or ERR2221181.contigs.RAST.CDS.4 | -
PMPK: phosphomethylpyrimidine kinase | 4-Amino-2-methyl-5-phosphomethylpyrimidine + ATP => 2-Methyl-4-amino-5-hydroxymethylpyrimidine diphosphate + ADP | cytoplasm | 2.7.4.7 | ERR2221181.contigs.RAST.CDS.113 or ERR2221181.contigs.RAST.CDS.4 or ERR2221181.contigs.RAST.CDS.11 | -
TMPPP: thiamine-phosphate diphosphorylase | 2-Methyl-4-amino-5-hydroxymethylpyrimidine diphosphate + 4-Methyl-5-(2-phosphoethyl)-thiazole + H+ => Diphosphate + Thiamin monophosphate | cytoplasm | 2.5.1.3 | ERR2221181.contigs.RAST.CDS.5 | -
AMPMS2: 4-amino-2-methyl-5-phosphomethylpyrimidine synthetase | 5-amino-1-(5-phospho-D-ribosyl)imidazole + H2O + NAD+ => 4-Amino-2-methyl-5-phosphomethylpyrimidine + 2 Formate + 3 H+ + NADH | cytoplasm | - | - | -
HETZK: hydroxyethylthiazole kinase | 4-Methyl-5-(2-hydroxyethyl)-thiazole + ATP => 4-Methyl-5-(2-phosphoethyl)-thiazole + ADP + H+ | cytoplasm | 2.7.1.50 | ERR2221181.contigs.RAST.CDS.114 or ERR2221181.contigs.RAST.CDS.6 | -
THZPSN: thiazole phosphate synthesis | ATP + L-cysteine + 1-deoxy-D-xylulose 5-phosphate + L-tyrosine => 4-Hydroxy-benzyl alcohol + 4-Methyl-5-(2-phosphoethyl)-thiazole + L-alanine + AMP + CO2 + H2O + H+ + Diphosphate | cytoplasm | - | (ERR2221181.contigs.RAST.CDS.3045 or ERR2221181.contigs.RAST.CDS.597 or ERR2221181.contigs.RAST.CDS.158 or ERR2221181.contigs.RAST.CDS.2703) and unknown gene and (ERR2221181.contigs.RAST.CDS.449 or ERR2221181.contigs.RAST.CDS.1880) and unknown gene and ERR2221181.contigs.RAST.CDS.1881 and ERR2221181.contigs.RAST.CDS.448 | -
TMDPK: Thiamin Pyrophosphokinase (Ec 2.7.6.2) | ATP + Thiamin => AMP + H+ + Thiamine diphosphate | cytoplasm | 2.7.6.2 | ERR2221181.contigs.RAST.CDS.2947 | -